L-isoleucine biosynthesis in Halorubrum tropicale

Class: Amino-acid biosynthesis. Proteins placed by automatic annotation (unreviewed entries).

Sub-pathway: L-isoleucine from 2-oxobutanoate
Step 1 of 4: acetolactate synthase (EC 2.2.1.6). Genes: AMR74_11330 (A0A0M9APH6)
  2 pyruvate + H(+) = (2S)-2-acetolactate + CO2 [RHEA:25249]
Step 2 of 4: ketol-acid reductoisomerase (NADP(+)) (EC 1.1.1.86); ketol-acid reductoisomerase [NAD(P)(+)] (EC 1.1.1.383); ketol-acid reductoisomerase (NAD(+)) (EC 1.1.1.382). Genes: ilvC (AMR74_11320, A0A0N0BQZ6)
  (2R)-2,3-dihydroxy-3-methylbutanoate + NADP(+) = (2S)-2-acetolactate + NADPH + H(+) [RHEA:22068]
  (2R,3R)-2,3-dihydroxy-3-methylpentanoate + NADP(+) = (S)-2-ethyl-2-hydroxy-3-oxobutanoate + NADPH + H(+) [RHEA:13493]
  (2R)-2,3-dihydroxy-3-methylbutanoate + NAD(+) = (2S)-2-acetolactate + NADH + H(+) [RHEA:30627]
Step 3 of 4: dihydroxy-acid dehydratase (EC 4.2.1.9). Genes: ilvD (AMR74_06570, A0A0N0UAQ4)
  (2R,3R)-2,3-dihydroxy-3-methylpentanoate = (S)-3-methyl-2-oxopentanoate + H2O [RHEA:27694]
  (2R)-2,3-dihydroxy-3-methylbutanoate = 3-methyl-2-oxobutanoate + H2O [RHEA:24809]
Step 4 of 4: branched-chain-amino-acid transaminase (EC 2.6.1.42). Genes: ilvE (AMR74_12675, A0A0M9ANR8)
  L-leucine + 2-oxoglutarate = 4-methyl-2-oxopentanoate + L-glutamate [RHEA:18321]
  L-valine + 2-oxoglutarate = 3-methyl-2-oxobutanoate + L-glutamate [RHEA:24813]
  L-isoleucine + 2-oxoglutarate = (S)-3-methyl-2-oxopentanoate + L-glutamate [RHEA:24801]

Not placed at a step:
Other members. Genes: AMR74_12965 (A0A0M9AR85), AMR74_11325 (A0A0M9ARQ4)
